L-lysine degradation via saccharopine pathway in Geopseudomonas guangdongensis

Class: Amino-acid degradation. Proteins placed by automatic annotation (unreviewed entries).

Sub-pathway: glutaryl-CoA from L-lysine
Step 6 of 6: dihydrolipoyllysine-residue succinyltransferase (EC 2.3.1.61). Genes: SAMN05216580_2418 (A0A1H2HMT7)
  N(6)-[(R)-dihydrolipoyl]-L-lysyl-[protein] + succinyl-CoA = N(6)-[(R)-S(8)-succinyldihydrolipoyl]-L-lysyl-[protein] + CoA [RHEA:15213]
